Organism: Ananas comosus
Source: MapMan bin assignment (PLAZA 5.0)

Genes assigned to this bin (4):
Aco007521, LOC109726278, Aco014035, Aco007520

MapMan bin: Cell cycle organisation > cell cycle control > regulation > MuvB/DREAM regulatory complexes > E2F-DP dimer > component E2F
Identifier: 13.1.2.1.4.1
Parent bin: Cell cycle organisation > cell cycle control > regulation > MuvB/DREAM regulatory complexes > E2F-DP dimer
